Organism: Ketogulonicigenium vulgare Y25, genome GCF_000164885.1 (Alphaproteobacteria); 5 of 5 orthologous groups of one pathway present.

- GcvP1, Glycine cleavage system protein P (pyridoxal-binding), N-terminal domain (COG0403; EC 1.4.4.2): EIO_RS07950 (WP_013384402.1, 942 aa)
- GcvP2, Glycine cleavage system protein P (pyridoxal-binding), C-terminal domain (COG1003; EC 1.4.4.2): EIO_RS07950 (WP_013384402.1, 942 aa)
- GcvT, Glycine cleavage system protein T (aminomethyltransferase) (COG0404; EC 2.1.2.10): EIO_RS07940 (WP_013384400.1, 371 aa)
- GcvH, Glycine cleavage system protein H (lipoate-binding) (COG0509): EIO_RS07945 (WP_013384401.1, 119 aa)
- Lpd, Dihydrolipoyl dehydrogenase (COG1249; EC 1.8.1.4): EIO_RS00550 (WP_013382954.1, 462 aa), EIO_RS02035 (WP_013383235.1, 462 aa)

Pathway or system: Glycine cleavage.
